A KEGG organism pathway
Organism: Pseudodesulfovibrio portus (Prokaryotes > Bacteria > Thermodesulfobacteriota > Pseudodesulfovibrio)
The steps and any description are KEGG's general ones. This genome's genes are matched to them by orthology.

## Reactions
L-Aspartate => 4-Phospho-L-aspartate. ATP + L-Aspartate <=> ADP + 4-Phospho-L-aspartate (R00480, EC 2.7.2.4). Catalysed by aspartate kinase: JCM14722_01020.
Sulfate => Adenylyl sulfate. ATP + Sulfate <=> Diphosphate + Adenylyl sulfate (R00529, EC 2.7.7.4). Catalysed by sulfate adenylyltransferase: sat (JCM14722_15730), sopT (JCM14722_30100).
Pyruvate + L-Aspartate 4-semialdehyde => (2S,4S)-4-Hydroxy-2,3,4,5-tetrahydrodipicolinate. L-Aspartate 4-semialdehyde + Pyruvate <=> (2S,4S)-4-Hydroxy-2,3,4,5-tetrahydrodipicolinate + H2O (R10147, EC 4.3.3.7). Catalysed by 4-hydroxy-tetrahydrodipicolinate synthase: dapA (JCM14722_02900).
(2S,4S)-4-Hydroxy-2,3,4,5-tetrahydrodipicolinate => 2,3,4,5-Tetrahydrodipicolinate. 2,3,4,5-Tetrahydrodipicolinate + NAD+ + H2O <=> (2S,4S)-4-Hydroxy-2,3,4,5-tetrahydrodipicolinate + NADH + H+ (R04198, EC 1.17.1.8). Catalysed by 4-hydroxy-tetrahydrodipicolinate reductase: dapB (JCM14722_00440).
(2S,4S)-4-Hydroxy-2,3,4,5-tetrahydrodipicolinate => 2,3,4,5-Tetrahydrodipicolinate. 2,3,4,5-Tetrahydrodipicolinate + NADP+ + H2O <=> (2S,4S)-4-Hydroxy-2,3,4,5-tetrahydrodipicolinate + NADPH + H+ (R04199, EC 1.17.1.8). Catalysed by 4-hydroxy-tetrahydrodipicolinate reductase: dapB.

## Other genes on the map
asd (JCM14722_04660): aspartate-semialdehyde dehydrogenase [K00133; EC 1.2.1.11]

The pathway described above: Monobactam biosynthesis - Pseudodesulfovibrio portus
KEGG pathway ppor00261
Class: Metabolism > Biosynthesis of other secondary metabolites
